augustus_masked-scaffold25220-abinit-gene-0.0 targets (part 1 of 5)
Castanea mollissima, PlantRegMap

Genes with the motif in their promoter (5457):
augustus_masked-scaffold00013-abinit-gene-0.2 augustus_masked-scaffold00019-abinit-gene-0.5 augustus_masked-scaffold00019-abinit-gene-1.8 augustus_masked-scaffold00022-abinit-gene-0.6 augustus_masked-scaffold00028-abinit-gene-2.5 augustus_masked-scaffold00036-abinit-gene-0.0 augustus_masked-scaffold00036-abinit-gene-2.1 augustus_masked-scaffold00046-abinit-gene-0.1 augustus_masked-scaffold00047-abinit-gene-0.2 augustus_masked-scaffold00067-abinit-gene-0.5 augustus_masked-scaffold00072-abinit-gene-0.3 augustus_masked-scaffold00073-abinit-gene-1.13 augustus_masked-scaffold00073-abinit-gene-1.4 augustus_masked-scaffold00081-abinit-gene-1.0 augustus_masked-scaffold00083-abinit-gene-1.5 augustus_masked-scaffold00094-abinit-gene-1.3 augustus_masked-scaffold00100-abinit-gene-0.5 augustus_masked-scaffold00100-abinit-gene-1.3 augustus_masked-scaffold00103-abinit-gene-1.2 augustus_masked-scaffold00110-abinit-gene-1.10 augustus_masked-scaffold00114-abinit-gene-0.13 augustus_masked-scaffold00114-abinit-gene-1.1 augustus_masked-scaffold00118-abinit-gene-1.2 augustus_masked-scaffold00121-abinit-gene-1.0 augustus_masked-scaffold00123-abinit-gene-0.6
augustus_masked-scaffold00133-abinit-gene-0.4 augustus_masked-scaffold00147-abinit-gene-1.5 augustus_masked-scaffold00167-abinit-gene-0.13 augustus_masked-scaffold00178-abinit-gene-1.2 augustus_masked-scaffold00179-abinit-gene-0.2 augustus_masked-scaffold00179-abinit-gene-1.2 augustus_masked-scaffold00210-abinit-gene-1.4 augustus_masked-scaffold00214-abinit-gene-0.0 augustus_masked-scaffold00215-abinit-gene-1.6 augustus_masked-scaffold00217-abinit-gene-0.9 augustus_masked-scaffold00229-abinit-gene-1.3 augustus_masked-scaffold00230-abinit-gene-0.11 augustus_masked-scaffold00234-abinit-gene-1.3 augustus_masked-scaffold00245-abinit-gene-0.0 augustus_masked-scaffold00258-abinit-gene-1.0 augustus_masked-scaffold00287-abinit-gene-0.0 augustus_masked-scaffold00296-abinit-gene-0.2 augustus_masked-scaffold00300-abinit-gene-0.1 augustus_masked-scaffold00311-abinit-gene-0.0 augustus_masked-scaffold00318-abinit-gene-1.7 augustus_masked-scaffold00326-abinit-gene-0.10 augustus_masked-scaffold00332-abinit-gene-0.15 augustus_masked-scaffold00332-abinit-gene-0.9 augustus_masked-scaffold00355-abinit-gene-1.0 augustus_masked-scaffold00358-abinit-gene-0.7
augustus_masked-scaffold00359-abinit-gene-0.0 augustus_masked-scaffold00361-abinit-gene-0.4 augustus_masked-scaffold00361-abinit-gene-0.7 augustus_masked-scaffold00362-abinit-gene-0.0 augustus_masked-scaffold00363-abinit-gene-1.2 augustus_masked-scaffold00381-abinit-gene-0.2 augustus_masked-scaffold00406-abinit-gene-0.13 augustus_masked-scaffold00413-abinit-gene-0.7 augustus_masked-scaffold00423-abinit-gene-0.0 augustus_masked-scaffold00434-abinit-gene-1.1 augustus_masked-scaffold00438-abinit-gene-0.4 augustus_masked-scaffold00438-abinit-gene-1.2 augustus_masked-scaffold00443-abinit-gene-1.0 augustus_masked-scaffold00444-abinit-gene-1.1 augustus_masked-scaffold00454-abinit-gene-1.6 augustus_masked-scaffold00457-abinit-gene-1.3 augustus_masked-scaffold00464-abinit-gene-1.1 augustus_masked-scaffold00471-abinit-gene-0.1 augustus_masked-scaffold00485-abinit-gene-0.2 augustus_masked-scaffold00491-abinit-gene-0.10 augustus_masked-scaffold00494-abinit-gene-0.12 augustus_masked-scaffold00499-abinit-gene-1.5 augustus_masked-scaffold00500-abinit-gene-0.5 augustus_masked-scaffold00528-abinit-gene-0.6 augustus_masked-scaffold00530-abinit-gene-0.1
augustus_masked-scaffold00539-abinit-gene-1.5 augustus_masked-scaffold00551-abinit-gene-0.3 augustus_masked-scaffold00562-abinit-gene-0.2 augustus_masked-scaffold00563-abinit-gene-0.6 augustus_masked-scaffold00570-abinit-gene-0.0 augustus_masked-scaffold00600-abinit-gene-0.18 augustus_masked-scaffold00619-abinit-gene-0.8 augustus_masked-scaffold00644-abinit-gene-0.14 augustus_masked-scaffold00664-abinit-gene-0.9 augustus_masked-scaffold00671-abinit-gene-0.5 augustus_masked-scaffold00674-abinit-gene-0.3 augustus_masked-scaffold00676-abinit-gene-0.11 augustus_masked-scaffold00678-abinit-gene-0.6 augustus_masked-scaffold00688-abinit-gene-0.10 augustus_masked-scaffold00696-abinit-gene-0.1 augustus_masked-scaffold00703-abinit-gene-0.10 augustus_masked-scaffold00711-abinit-gene-0.2 augustus_masked-scaffold00712-abinit-gene-0.0 augustus_masked-scaffold00712-abinit-gene-0.1 augustus_masked-scaffold00732-abinit-gene-0.7 augustus_masked-scaffold00732-abinit-gene-0.8 augustus_masked-scaffold00737-abinit-gene-0.14 augustus_masked-scaffold00739-abinit-gene-0.20 augustus_masked-scaffold00745-abinit-gene-0.11 augustus_masked-scaffold00749-abinit-gene-0.7
augustus_masked-scaffold00766-abinit-gene-0.13 augustus_masked-scaffold00771-abinit-gene-0.3 augustus_masked-scaffold00772-abinit-gene-0.2 augustus_masked-scaffold00773-abinit-gene-0.8 augustus_masked-scaffold00774-abinit-gene-0.19 augustus_masked-scaffold00776-abinit-gene-0.9 augustus_masked-scaffold00778-abinit-gene-0.6 augustus_masked-scaffold00780-abinit-gene-0.8 augustus_masked-scaffold00792-abinit-gene-0.5 augustus_masked-scaffold00796-abinit-gene-0.5 augustus_masked-scaffold00815-abinit-gene-0.0 augustus_masked-scaffold00823-abinit-gene-0.7 augustus_masked-scaffold00827-abinit-gene-0.12 augustus_masked-scaffold00840-abinit-gene-0.6 augustus_masked-scaffold00854-abinit-gene-0.9 augustus_masked-scaffold00870-abinit-gene-0.0 augustus_masked-scaffold00871-abinit-gene-0.11 augustus_masked-scaffold00872-abinit-gene-0.9 augustus_masked-scaffold00873-abinit-gene-0.0 augustus_masked-scaffold00884-abinit-gene-0.8 augustus_masked-scaffold00895-abinit-gene-0.8 augustus_masked-scaffold00922-abinit-gene-0.6 augustus_masked-scaffold00930-abinit-gene-0.12 augustus_masked-scaffold00930-abinit-gene-0.13 augustus_masked-scaffold00932-abinit-gene-0.16
augustus_masked-scaffold00942-abinit-gene-0.1 augustus_masked-scaffold00952-abinit-gene-0.5 augustus_masked-scaffold00955-abinit-gene-0.6 augustus_masked-scaffold00956-abinit-gene-0.9 augustus_masked-scaffold00971-abinit-gene-0.7 augustus_masked-scaffold00977-abinit-gene-0.3 augustus_masked-scaffold00980-abinit-gene-0.8 augustus_masked-scaffold00981-abinit-gene-0.1 augustus_masked-scaffold01008-abinit-gene-0.0 augustus_masked-scaffold01009-abinit-gene-0.18 augustus_masked-scaffold01011-abinit-gene-0.2 augustus_masked-scaffold01014-abinit-gene-0.9 augustus_masked-scaffold01043-abinit-gene-0.7 augustus_masked-scaffold01070-abinit-gene-0.2 augustus_masked-scaffold01073-abinit-gene-0.12 augustus_masked-scaffold01097-abinit-gene-0.4 augustus_masked-scaffold01118-abinit-gene-0.3 augustus_masked-scaffold01123-abinit-gene-0.10 augustus_masked-scaffold01123-abinit-gene-0.9 augustus_masked-scaffold01130-abinit-gene-0.10 augustus_masked-scaffold01136-abinit-gene-0.9 augustus_masked-scaffold01143-abinit-gene-0.3 augustus_masked-scaffold01148-abinit-gene-0.10 augustus_masked-scaffold01161-abinit-gene-0.0 augustus_masked-scaffold01161-abinit-gene-0.4
augustus_masked-scaffold01224-abinit-gene-0.0 augustus_masked-scaffold01244-abinit-gene-0.12 augustus_masked-scaffold01287-abinit-gene-0.10 augustus_masked-scaffold01291-abinit-gene-0.9 augustus_masked-scaffold01293-abinit-gene-0.2 augustus_masked-scaffold01307-abinit-gene-0.12 augustus_masked-scaffold01331-abinit-gene-0.5 augustus_masked-scaffold01347-abinit-gene-0.12 augustus_masked-scaffold01349-abinit-gene-0.6 augustus_masked-scaffold01355-abinit-gene-0.8 augustus_masked-scaffold01359-abinit-gene-0.5 augustus_masked-scaffold01371-abinit-gene-0.8 augustus_masked-scaffold01385-abinit-gene-0.9 augustus_masked-scaffold01448-abinit-gene-0.6 augustus_masked-scaffold01457-abinit-gene-0.5 augustus_masked-scaffold01462-abinit-gene-0.6 augustus_masked-scaffold01468-abinit-gene-0.7 augustus_masked-scaffold01491-abinit-gene-0.3 augustus_masked-scaffold01501-abinit-gene-0.5 augustus_masked-scaffold01514-abinit-gene-0.4 augustus_masked-scaffold01564-abinit-gene-0.9 augustus_masked-scaffold01591-abinit-gene-0.7 augustus_masked-scaffold01594-abinit-gene-0.2 augustus_masked-scaffold01600-abinit-gene-0.4 augustus_masked-scaffold01607-abinit-gene-0.0
augustus_masked-scaffold01686-abinit-gene-0.13 augustus_masked-scaffold01744-abinit-gene-0.13 augustus_masked-scaffold01748-abinit-gene-0.5 augustus_masked-scaffold01823-abinit-gene-0.0 augustus_masked-scaffold01827-abinit-gene-0.5 augustus_masked-scaffold01840-abinit-gene-0.12 augustus_masked-scaffold01859-abinit-gene-0.7 augustus_masked-scaffold01861-abinit-gene-0.8 augustus_masked-scaffold01862-abinit-gene-0.8 augustus_masked-scaffold01872-abinit-gene-0.8 augustus_masked-scaffold01881-abinit-gene-0.0 augustus_masked-scaffold01914-abinit-gene-0.3 augustus_masked-scaffold01916-abinit-gene-0.2 augustus_masked-scaffold01926-abinit-gene-0.1 augustus_masked-scaffold01955-abinit-gene-0.6 augustus_masked-scaffold02044-abinit-gene-0.9 augustus_masked-scaffold02045-abinit-gene-0.2 augustus_masked-scaffold02048-abinit-gene-0.0 augustus_masked-scaffold02049-abinit-gene-0.8 augustus_masked-scaffold02074-abinit-gene-0.6 augustus_masked-scaffold02092-abinit-gene-0.14 augustus_masked-scaffold02099-abinit-gene-0.5 augustus_masked-scaffold02110-abinit-gene-0.0 augustus_masked-scaffold02111-abinit-gene-0.8 augustus_masked-scaffold02141-abinit-gene-0.1
augustus_masked-scaffold02142-abinit-gene-0.2 augustus_masked-scaffold02143-abinit-gene-0.9 augustus_masked-scaffold02146-abinit-gene-0.4 augustus_masked-scaffold02151-abinit-gene-0.6 augustus_masked-scaffold02163-abinit-gene-0.0 augustus_masked-scaffold02171-abinit-gene-0.4 augustus_masked-scaffold02194-abinit-gene-0.1 augustus_masked-scaffold02198-abinit-gene-0.2 augustus_masked-scaffold02199-abinit-gene-0.13 augustus_masked-scaffold02246-abinit-gene-0.8 augustus_masked-scaffold02300-abinit-gene-0.1 augustus_masked-scaffold02306-abinit-gene-0.10 augustus_masked-scaffold02309-abinit-gene-0.12 augustus_masked-scaffold02314-abinit-gene-0.3 augustus_masked-scaffold02329-abinit-gene-0.0 augustus_masked-scaffold02335-abinit-gene-0.1 augustus_masked-scaffold02353-abinit-gene-0.8 augustus_masked-scaffold02362-abinit-gene-0.8 augustus_masked-scaffold02364-abinit-gene-0.0 augustus_masked-scaffold02386-abinit-gene-0.5 augustus_masked-scaffold02392-abinit-gene-0.0 augustus_masked-scaffold02407-abinit-gene-0.14 augustus_masked-scaffold02416-abinit-gene-0.10 augustus_masked-scaffold02431-abinit-gene-0.8 augustus_masked-scaffold02461-abinit-gene-0.0
augustus_masked-scaffold02485-abinit-gene-0.7 augustus_masked-scaffold02500-abinit-gene-0.2 augustus_masked-scaffold02507-abinit-gene-0.5 augustus_masked-scaffold02560-abinit-gene-0.5 augustus_masked-scaffold02567-abinit-gene-0.10 augustus_masked-scaffold02569-abinit-gene-0.5 augustus_masked-scaffold02573-abinit-gene-0.8 augustus_masked-scaffold02587-abinit-gene-0.1 augustus_masked-scaffold02588-abinit-gene-0.3 augustus_masked-scaffold02611-abinit-gene-0.5 augustus_masked-scaffold02619-abinit-gene-0.7 augustus_masked-scaffold02665-abinit-gene-0.2 augustus_masked-scaffold02669-abinit-gene-0.0 augustus_masked-scaffold02715-abinit-gene-0.3 augustus_masked-scaffold02724-abinit-gene-0.2 augustus_masked-scaffold02741-abinit-gene-0.8 augustus_masked-scaffold02760-abinit-gene-0.5 augustus_masked-scaffold02769-abinit-gene-0.1 augustus_masked-scaffold02769-abinit-gene-0.7 augustus_masked-scaffold02798-abinit-gene-0.3 augustus_masked-scaffold02806-abinit-gene-0.2 augustus_masked-scaffold02823-abinit-gene-0.3 augustus_masked-scaffold02855-abinit-gene-0.1 augustus_masked-scaffold02872-abinit-gene-0.1 augustus_masked-scaffold02891-abinit-gene-0.0
augustus_masked-scaffold02891-abinit-gene-0.8 augustus_masked-scaffold02894-abinit-gene-0.6 augustus_masked-scaffold02904-abinit-gene-0.8 augustus_masked-scaffold02907-abinit-gene-0.9 augustus_masked-scaffold02911-abinit-gene-0.0 augustus_masked-scaffold02923-abinit-gene-0.10 augustus_masked-scaffold02923-abinit-gene-0.9 augustus_masked-scaffold02946-abinit-gene-0.1 augustus_masked-scaffold02947-abinit-gene-0.7 augustus_masked-scaffold03087-abinit-gene-0.2 augustus_masked-scaffold03087-abinit-gene-0.3 augustus_masked-scaffold03095-abinit-gene-0.1 augustus_masked-scaffold03107-abinit-gene-0.1 augustus_masked-scaffold03110-abinit-gene-0.2 augustus_masked-scaffold03115-abinit-gene-0.4 augustus_masked-scaffold03126-abinit-gene-0.8 augustus_masked-scaffold03132-abinit-gene-0.7 augustus_masked-scaffold03145-abinit-gene-0.4 augustus_masked-scaffold03149-abinit-gene-0.0 augustus_masked-scaffold03181-abinit-gene-0.7 augustus_masked-scaffold03202-abinit-gene-0.1 augustus_masked-scaffold03202-abinit-gene-0.6 augustus_masked-scaffold03219-abinit-gene-0.0 augustus_masked-scaffold03237-abinit-gene-0.3 augustus_masked-scaffold03290-abinit-gene-0.0
augustus_masked-scaffold03313-abinit-gene-0.4 augustus_masked-scaffold03328-abinit-gene-0.6 augustus_masked-scaffold03346-abinit-gene-0.7 augustus_masked-scaffold03362-abinit-gene-0.2 augustus_masked-scaffold03363-abinit-gene-0.1 augustus_masked-scaffold03445-abinit-gene-0.4 augustus_masked-scaffold03471-abinit-gene-0.0 augustus_masked-scaffold03480-abinit-gene-0.1 augustus_masked-scaffold03497-abinit-gene-0.1 augustus_masked-scaffold03514-abinit-gene-0.5 augustus_masked-scaffold03527-abinit-gene-0.2 augustus_masked-scaffold03554-abinit-gene-0.8 augustus_masked-scaffold03557-abinit-gene-0.3 augustus_masked-scaffold03576-abinit-gene-0.4 augustus_masked-scaffold03599-abinit-gene-0.6 augustus_masked-scaffold03618-abinit-gene-0.5 augustus_masked-scaffold03629-abinit-gene-0.1 augustus_masked-scaffold03644-abinit-gene-0.0 augustus_masked-scaffold03644-abinit-gene-0.3 augustus_masked-scaffold03655-abinit-gene-0.3 augustus_masked-scaffold03662-abinit-gene-0.0 augustus_masked-scaffold03664-abinit-gene-0.1 augustus_masked-scaffold03713-abinit-gene-0.3 augustus_masked-scaffold03750-abinit-gene-0.6 augustus_masked-scaffold03766-abinit-gene-0.9
augustus_masked-scaffold03772-abinit-gene-0.0 augustus_masked-scaffold03775-abinit-gene-0.2 augustus_masked-scaffold03794-abinit-gene-0.0 augustus_masked-scaffold03834-abinit-gene-0.0 augustus_masked-scaffold03903-abinit-gene-0.8 augustus_masked-scaffold03925-abinit-gene-0.3 augustus_masked-scaffold03939-abinit-gene-0.6 augustus_masked-scaffold03954-abinit-gene-0.8 augustus_masked-scaffold03955-abinit-gene-0.0 augustus_masked-scaffold03983-abinit-gene-0.6 augustus_masked-scaffold03999-abinit-gene-0.1 augustus_masked-scaffold04006-abinit-gene-0.3 augustus_masked-scaffold04034-abinit-gene-0.6 augustus_masked-scaffold04061-abinit-gene-0.1 augustus_masked-scaffold04082-abinit-gene-0.6 augustus_masked-scaffold04084-abinit-gene-0.5 augustus_masked-scaffold04097-abinit-gene-0.4 augustus_masked-scaffold04298-abinit-gene-0.4 augustus_masked-scaffold04304-abinit-gene-0.0 augustus_masked-scaffold04309-abinit-gene-0.1 augustus_masked-scaffold04406-abinit-gene-0.1 augustus_masked-scaffold04434-abinit-gene-0.7 augustus_masked-scaffold04440-abinit-gene-0.3 augustus_masked-scaffold04465-abinit-gene-0.0 augustus_masked-scaffold04499-abinit-gene-0.2
augustus_masked-scaffold04594-abinit-gene-0.3 augustus_masked-scaffold04656-abinit-gene-0.5 augustus_masked-scaffold04746-abinit-gene-0.4 augustus_masked-scaffold04766-abinit-gene-0.5 augustus_masked-scaffold04783-abinit-gene-0.3 augustus_masked-scaffold04783-abinit-gene-0.4 augustus_masked-scaffold04799-abinit-gene-0.1 augustus_masked-scaffold04809-abinit-gene-0.4 augustus_masked-scaffold04813-abinit-gene-0.5 augustus_masked-scaffold04832-abinit-gene-0.2 augustus_masked-scaffold04902-abinit-gene-0.1 augustus_masked-scaffold04927-abinit-gene-0.4 augustus_masked-scaffold04937-abinit-gene-0.1 augustus_masked-scaffold04983-abinit-gene-0.5 augustus_masked-scaffold04984-abinit-gene-0.5 augustus_masked-scaffold05002-abinit-gene-0.2 augustus_masked-scaffold05003-abinit-gene-0.1 augustus_masked-scaffold05029-abinit-gene-0.4 augustus_masked-scaffold05048-abinit-gene-0.0 augustus_masked-scaffold05058-abinit-gene-0.7 augustus_masked-scaffold05143-abinit-gene-0.2 augustus_masked-scaffold05151-abinit-gene-0.5 augustus_masked-scaffold05222-abinit-gene-0.1 augustus_masked-scaffold05275-abinit-gene-0.1 augustus_masked-scaffold05298-abinit-gene-0.4
augustus_masked-scaffold05317-abinit-gene-0.0 augustus_masked-scaffold05343-abinit-gene-0.5 augustus_masked-scaffold05348-abinit-gene-0.0 augustus_masked-scaffold05351-abinit-gene-0.4 augustus_masked-scaffold05385-abinit-gene-0.4 augustus_masked-scaffold05391-abinit-gene-0.8 augustus_masked-scaffold05404-abinit-gene-0.0 augustus_masked-scaffold05468-abinit-gene-0.0 augustus_masked-scaffold05569-abinit-gene-0.0 augustus_masked-scaffold05591-abinit-gene-0.5 augustus_masked-scaffold05621-abinit-gene-0.1 augustus_masked-scaffold05635-abinit-gene-0.1 augustus_masked-scaffold05722-abinit-gene-0.0 augustus_masked-scaffold05728-abinit-gene-0.5 augustus_masked-scaffold05750-abinit-gene-0.6 augustus_masked-scaffold05795-abinit-gene-0.0 augustus_masked-scaffold05814-abinit-gene-0.0 augustus_masked-scaffold05822-abinit-gene-0.0 augustus_masked-scaffold05823-abinit-gene-0.0 augustus_masked-scaffold05894-abinit-gene-0.0 augustus_masked-scaffold05912-abinit-gene-0.3 augustus_masked-scaffold05929-abinit-gene-0.5 augustus_masked-scaffold05952-abinit-gene-0.1 augustus_masked-scaffold05992-abinit-gene-0.4 augustus_masked-scaffold05993-abinit-gene-0.1
augustus_masked-scaffold06032-abinit-gene-0.0 augustus_masked-scaffold06054-abinit-gene-0.0 augustus_masked-scaffold06085-abinit-gene-0.3 augustus_masked-scaffold06103-abinit-gene-0.0 augustus_masked-scaffold06109-abinit-gene-0.1 augustus_masked-scaffold06148-abinit-gene-0.2 augustus_masked-scaffold06160-abinit-gene-0.1 augustus_masked-scaffold06178-abinit-gene-0.1 augustus_masked-scaffold06186-abinit-gene-0.0 augustus_masked-scaffold06194-abinit-gene-0.5 augustus_masked-scaffold06206-abinit-gene-0.4 augustus_masked-scaffold06226-abinit-gene-0.3 augustus_masked-scaffold06275-abinit-gene-0.1 augustus_masked-scaffold06364-abinit-gene-0.0 augustus_masked-scaffold06371-abinit-gene-0.5 augustus_masked-scaffold06396-abinit-gene-0.2 augustus_masked-scaffold06416-abinit-gene-0.3 augustus_masked-scaffold06442-abinit-gene-0.1 augustus_masked-scaffold06487-abinit-gene-0.1 augustus_masked-scaffold06509-abinit-gene-0.3 augustus_masked-scaffold06517-abinit-gene-0.7 augustus_masked-scaffold06564-abinit-gene-0.0 augustus_masked-scaffold06711-abinit-gene-0.0 augustus_masked-scaffold06720-abinit-gene-0.2 augustus_masked-scaffold06760-abinit-gene-0.0
augustus_masked-scaffold06766-abinit-gene-0.1 augustus_masked-scaffold06888-abinit-gene-0.2 augustus_masked-scaffold06890-abinit-gene-0.0 augustus_masked-scaffold06936-abinit-gene-0.2 augustus_masked-scaffold06963-abinit-gene-0.1 augustus_masked-scaffold06999-abinit-gene-0.0 augustus_masked-scaffold07060-abinit-gene-0.5 augustus_masked-scaffold07082-abinit-gene-0.0 augustus_masked-scaffold07125-abinit-gene-0.1 augustus_masked-scaffold07128-abinit-gene-0.2 augustus_masked-scaffold07152-abinit-gene-0.3 augustus_masked-scaffold07185-abinit-gene-0.2 augustus_masked-scaffold07205-abinit-gene-0.2 augustus_masked-scaffold07254-abinit-gene-0.3 augustus_masked-scaffold07309-abinit-gene-0.0 augustus_masked-scaffold07329-abinit-gene-0.5 augustus_masked-scaffold07334-abinit-gene-0.0 augustus_masked-scaffold07367-abinit-gene-0.0 augustus_masked-scaffold07419-abinit-gene-0.3 augustus_masked-scaffold07436-abinit-gene-0.1 augustus_masked-scaffold07442-abinit-gene-0.2 augustus_masked-scaffold07503-abinit-gene-0.1 augustus_masked-scaffold07503-abinit-gene-0.3 augustus_masked-scaffold07585-abinit-gene-0.0 augustus_masked-scaffold07593-abinit-gene-0.2
augustus_masked-scaffold07642-abinit-gene-0.2 augustus_masked-scaffold07699-abinit-gene-0.3 augustus_masked-scaffold07702-abinit-gene-0.4 augustus_masked-scaffold07761-abinit-gene-0.2 augustus_masked-scaffold07837-abinit-gene-0.5 augustus_masked-scaffold07862-abinit-gene-0.1 augustus_masked-scaffold07925-abinit-gene-0.0 augustus_masked-scaffold07974-abinit-gene-0.0 augustus_masked-scaffold07988-abinit-gene-0.1 augustus_masked-scaffold08026-abinit-gene-0.3 augustus_masked-scaffold08094-abinit-gene-0.1 augustus_masked-scaffold08120-abinit-gene-0.2 augustus_masked-scaffold08156-abinit-gene-0.4 augustus_masked-scaffold08273-abinit-gene-0.1 augustus_masked-scaffold08314-abinit-gene-0.2 augustus_masked-scaffold08327-abinit-gene-0.2 augustus_masked-scaffold08328-abinit-gene-0.0 augustus_masked-scaffold08380-abinit-gene-0.1 augustus_masked-scaffold08396-abinit-gene-0.1 augustus_masked-scaffold08507-abinit-gene-0.0 augustus_masked-scaffold08507-abinit-gene-0.2 augustus_masked-scaffold08551-abinit-gene-0.0 augustus_masked-scaffold08599-abinit-gene-0.3 augustus_masked-scaffold08655-abinit-gene-0.1 augustus_masked-scaffold08677-abinit-gene-0.4
augustus_masked-scaffold08689-abinit-gene-0.0 augustus_masked-scaffold08694-abinit-gene-0.2 augustus_masked-scaffold08702-abinit-gene-0.2 augustus_masked-scaffold08772-abinit-gene-0.1 augustus_masked-scaffold08881-abinit-gene-0.7 augustus_masked-scaffold08938-abinit-gene-0.0 augustus_masked-scaffold08999-abinit-gene-0.0 augustus_masked-scaffold09155-abinit-gene-0.1 augustus_masked-scaffold09184-abinit-gene-0.3 augustus_masked-scaffold09209-abinit-gene-0.7 augustus_masked-scaffold09223-abinit-gene-0.2 augustus_masked-scaffold09324-abinit-gene-0.0 augustus_masked-scaffold09467-abinit-gene-0.1 augustus_masked-scaffold09498-abinit-gene-0.2 augustus_masked-scaffold09596-abinit-gene-0.3 augustus_masked-scaffold09784-abinit-gene-0.0 augustus_masked-scaffold09801-abinit-gene-0.1 augustus_masked-scaffold09815-abinit-gene-0.2 augustus_masked-scaffold09819-abinit-gene-0.4 augustus_masked-scaffold09858-abinit-gene-0.1 augustus_masked-scaffold09862-abinit-gene-0.2 augustus_masked-scaffold09941-abinit-gene-0.0 augustus_masked-scaffold09971-abinit-gene-0.2 augustus_masked-scaffold09978-abinit-gene-0.2 augustus_masked-scaffold10047-abinit-gene-0.0
augustus_masked-scaffold10132-abinit-gene-0.0 augustus_masked-scaffold10134-abinit-gene-0.0 augustus_masked-scaffold10156-abinit-gene-0.2 augustus_masked-scaffold10203-abinit-gene-0.0 augustus_masked-scaffold10247-abinit-gene-0.1 augustus_masked-scaffold10282-abinit-gene-0.0 augustus_masked-scaffold10461-abinit-gene-0.0 augustus_masked-scaffold10650-abinit-gene-0.3 augustus_masked-scaffold10654-abinit-gene-0.0 augustus_masked-scaffold10699-abinit-gene-0.1 augustus_masked-scaffold10728-abinit-gene-0.0 augustus_masked-scaffold10741-abinit-gene-0.2 augustus_masked-scaffold10809-abinit-gene-0.1 augustus_masked-scaffold10964-abinit-gene-0.0 augustus_masked-scaffold11140-abinit-gene-0.0 augustus_masked-scaffold11175-abinit-gene-0.1 augustus_masked-scaffold11179-abinit-gene-0.2 augustus_masked-scaffold11204-abinit-gene-0.0 augustus_masked-scaffold11262-abinit-gene-0.3 augustus_masked-scaffold11352-abinit-gene-0.1 augustus_masked-scaffold11501-abinit-gene-0.5 augustus_masked-scaffold11509-abinit-gene-0.1 augustus_masked-scaffold11542-abinit-gene-0.2 augustus_masked-scaffold11702-abinit-gene-0.2 augustus_masked-scaffold11718-abinit-gene-0.0
